A KEGG organism pathway
Organism: Herpailurus yagouaroundi (jaguarundi) (Eukaryotes > Animals > Mammals > Carnivora)
Genes are placed on KEGG's reference pathway by orthology. The organism may not use every step.

## Reaction sequence 1
1) D-Fructose 6-phosphate => D-Glucosamine 6-phosphate. L-Glutamine + D-Fructose 6-phosphate <=> L-Glutamate + D-Glucosamine 6-phosphate (R00768, EC 2.6.1.16). Catalysed by glutamine---fructose-6-phosphate transaminase (isomerizing): GFPT2 (121010514), GFPT1 (121019306).
2) D-Glucosamine 6-phosphate => N-Acetyl-D-glucosamine 6-phosphate. Acetyl-CoA + D-Glucosamine 6-phosphate <=> CoA + N-Acetyl-D-glucosamine 6-phosphate (R02058, EC 2.3.1.4). Catalysed by glucosamine-phosphate N-acetyltransferase: GNPNAT1 (121031770).
3) N-Acetyl-D-glucosamine 6-phosphate <=> N-Acetyl-alpha-D-glucosamine 1-phosphate (R08193, EC 5.4.2.3). Catalysed by phosphoacetylglucosamine mutase: PGM3 (121029727).
4) N-Acetyl-alpha-D-glucosamine 1-phosphate => UDP-N-acetyl-alpha-D-glucosamine. UTP + N-Acetyl-alpha-D-glucosamine 1-phosphate <=> Diphosphate + UDP-N-acetyl-alpha-D-glucosamine (R00416, EC 2.7.7.23). Catalysed by UDP-N-acetylglucosamine/UDP-N-acetylgalactosamine diphosphorylase: UAP1 (121020847), UAP1L1 (121024484).

## Reaction sequence 2
1) alpha-D-Glucose => alpha-D-Glucose 6-phosphate. ATP + alpha-D-Glucose <=> ADP + alpha-D-Glucose 6-phosphate (R01786, EC 2.7.1.1, 2.7.1.2). Catalysed by hexokinase: HK3 (121011516), HK2 (121019208), HK1 (121036725), HKDC1 (121036727); glucokinase: GCK (121016941).
2) alpha-D-Glucose 6-phosphate <=> D-Glucose 1-phosphate. D-Glucose 1-phosphate <=> alpha-D-Glucose 6-phosphate (R00959, EC 5.4.2.2). Catalysed by phosphoglucomutase: PGM1 (121027248); phosphoglucomutase / phosphopentomutase: PGM2 (121037036).
3) D-Glucose 1-phosphate <=> UDP-glucose. UTP + D-Glucose 1-phosphate <=> Diphosphate + UDP-glucose (R00289, EC 2.7.7.9). Catalysed by UTP--glucose-1-phosphate uridylyltransferase: UGP2 (121019110).

## Reaction sequence 3
1) D-Mannose => D-Mannose 6-phosphate. ATP + D-Mannose <=> ADP + D-Mannose 6-phosphate (R01326, EC 2.7.1.1). Catalysed by hexokinase: HK3, HK2, HK1, HKDC1.
2) D-Mannose 6-phosphate <=> D-Mannose 1-phosphate (R01818, EC 5.4.2.8). Catalysed by phosphomannomutase: PMM2 (121019554), PMM1 (121040267).
3) D-Mannose 1-phosphate <=> GDP-mannose. GTP + D-Mannose 1-phosphate <=> Diphosphate + GDP-mannose (R00885, EC 2.7.7.13). Catalysed by mannose-1-phosphate guanylyltransferase: GMPPB (121011210), GMPPA (121014524).

## Reaction sequence 4
1) alpha-D-Galactose => alpha-D-Galactose 1-phosphate. ATP + alpha-D-Galactose <=> ADP + alpha-D-Galactose 1-phosphate (R01092, EC 2.7.1.6). Catalysed by galactokinase: GALK1 (121017925).
2) alpha-D-Galactose 1-phosphate <=> UDP-alpha-D-galactose. UDP-glucose + alpha-D-Galactose 1-phosphate <=> D-Glucose 1-phosphate + UDP-alpha-D-galactose (R00955, EC 2.7.7.12). Catalysed by UDPglucose--hexose-1-phosphate uridylyltransferase: GALT (121034611).

## Reaction sequence 5
1) L-Fucose => L-Fucose 1-phosphate. ATP + L-Fucose <=> ADP + L-Fucose 1-phosphate (R03161, EC 2.7.1.52). Catalysed by fucokinase: FCSK (121009773).
2) L-Fucose 1-phosphate <=> GDP-L-fucose. GTP + L-Fucose 1-phosphate <=> Diphosphate + GDP-L-fucose (R01951, EC 2.7.7.30). Catalysed by fucose-1-phosphate guanylyltransferase: FPGT (121027319).

## Reaction sequence 6 (genes listed for only part of it)
1) UDP-glucose => UDP-glucuronate. UDP-glucose + H2O + 2 NAD+ <=> UDP-glucuronate + 2 NADH + 2 H+ (R00286, EC 1.1.1.22). Catalysed by UDPglucose 6-dehydrogenase: UGDH (121036775).
2) UDP-glucuronate => UDP-D-xylose. UDP-glucuronate <=> UDP-D-xylose + CO2 (R01384, EC 4.1.1.35). Catalysed by UDP-glucuronate decarboxylase: UXS1 (121016470).
3) UDP-D-xylose <=> UDP-L-arabinose. Reaction R01473. No gene is listed for this step.

## Further reactions
N-Acetyl-alpha-D-galactosamine 1-phosphate <=> UDP-N-acetyl-D-galactosamine. UTP + N-Acetyl-alpha-D-galactosamine 1-phosphate <=> Diphosphate + UDP-N-acetyl-D-galactosamine (R10183, EC 2.7.7.83). Catalysed by UDP-N-acetylglucosamine/UDP-N-acetylgalactosamine diphosphorylase: UAP1, UAP1L1.
N-Acetyl-D-glucosamine => N-Acetyl-D-glucosamine 6-phosphate. ATP + N-Acetyl-D-glucosamine <=> ADP + N-Acetyl-D-glucosamine 6-phosphate (R01201, EC 2.7.1.59). Catalysed by N-acetylglucosamine kinase: NAGK (121019278).
D-Fructose 6-phosphate <=> D-Mannose 6-phosphate. D-Mannose 6-phosphate <=> D-Fructose 6-phosphate (R00772, EC 5.3.1.8). Catalysed by mannose-6-phosphate isomerase: MPI (121042001).
UDP-glucose <=> UDP-alpha-D-galactose (R00291, EC 5.1.3.2). Catalysed by UDP-glucose 4-epimerase: GALE (121023073).
D-Glucosamine 6-phosphate => D-Fructose 6-phosphate. D-Glucosamine 6-phosphate + H2O <=> D-Fructose 6-phosphate + Ammonia (R00765, EC 3.5.99.6). Catalysed by glucosamine-6-phosphate deaminase: GNPDA1 (121016547), GNPDA2 (121036288).
Chitin => N-Acetyl-D-glucosamine. Chitin + H2O <=> N-Acetyl-D-glucosamine + Chitin (R01206, EC 3.2.1.14). Catalysed by chitinase: CHIA (121018704), CHIT1 (121021620).
N-Acetyl-D-glucosamine <=> N-Acetyl-D-mannosamine (R01207, EC 5.1.3.8). Catalysed by N-acylglucosamine 2-epimerase: RENBP (121025034).
N-Acetyl-D-mannosamine => N-Acetyl-D-mannosamine 6-phosphate. ATP + N-Acetyl-D-mannosamine <=> ADP + N-Acetyl-D-mannosamine 6-phosphate (R02705, EC 2.7.1.60). Catalysed by bifunctional UDP-N-acetylglucosamine 2-epimerase / N-acetylmannosamine kinase: GNE (121034667).
N-Acetyl-D-glucosamine 6-phosphate => D-Glucosamine 6-phosphate. N-Acetyl-D-glucosamine 6-phosphate + H2O <=> D-Glucosamine 6-phosphate + Acetate (R02059, EC 3.5.1.25). Catalysed by N-acetylglucosamine-6-phosphate deacetylase: AMDHD2 (121019666).
D-Glucosamine => D-Glucosamine 6-phosphate. ATP + D-Glucosamine <=> ADP + D-Glucosamine 6-phosphate (R01961, EC 2.7.1.1). Catalysed by hexokinase: HK3, HK2, HK1, HKDC1.
Chitin => Chitobiose. Chitin + H2O <=> Chitobiose + Chitin (R02334, EC 3.2.1.14). Catalysed by chitinase: CHIA, CHIT1.
Chitobiose => N-Acetyl-D-glucosamine. Chitobiose + H2O <=> 2 N-Acetyl-D-glucosamine (R00022, EC 3.2.1.52). Catalysed by hexosaminidase: HEXA (121041953).
alpha-D-Glucose 6-phosphate <=> beta-D-Fructose 6-phosphate (R02740, EC 5.3.1.9). Catalysed by glucose-6-phosphate isomerase: GPI (121011605).
alpha-D-Glucose 6-phosphate <=> D-Fructose 6-phosphate (R13199, EC 5.3.1.9). Catalysed by glucose-6-phosphate isomerase: GPI.
D-Fructose => D-Fructose 6-phosphate. ATP + D-Fructose <=> ADP + D-Fructose 6-phosphate (R00760, EC 2.7.1.1). Catalysed by hexokinase: HK3, HK2, HK1, HKDC1.
N-Acetyl-D-galactosamine => N-Acetyl-alpha-D-galactosamine 1-phosphate. N-Acetyl-D-galactosamine + ATP <=> N-Acetyl-alpha-D-galactosamine 1-phosphate + ADP (R08967, EC 2.7.1.157). Catalysed by N-acetylgalactosamine kinase: GALK2 (121041679).

## Compounds on the reference map, across all species
UDP-glucose; D-Glucose; UDP-N-acetyl-alpha-D-glucosamine; UDP-alpha-D-galactose; D-Fructose 6-phosphate; D-Fructose; GDP-mannose; D-Glucose 1-phosphate; N-Acetyl-D-glucosamine; D-Mannose; UDP-glucuronate; D-Xylose; UDP-D-xylose; D-Glucuronate; UDP-N-acetyl-D-galactosamine; D-Arabinose; L-Arabinose; alpha-D-Glucose; D-Mannose 6-phosphate; GDP-L-fucose; D-Glucosamine; D-Galacturonate; D-Glucosamine 6-phosphate; N-Acetyl-D-glucosamine 6-phosphate; GDP-glucose; alpha-D-Galactose 1-phosphate; Chitin; ADP-glucose; CDP-glucose; UDP-D-galacturonate; D-Mannose 1-phosphate; N-Acetyl-D-mannosamine; alpha-D-Glucose 6-phosphate; Pectin; Chitosan; dTDP-glucose; UDP-L-arabinose; GDP-D-mannuronate; alpha-D-Galactose; L-Fucose; UDP-N-acetylmuramate; N-Acetyl-D-galactosamine; UDP-N-acetyl-D-mannosamine; UDP-apiose; Chitobiose; D-Galactosamine; GDP-L-galactose; 1,4-beta-D-Xylan; Arabinan; N-Acetylmuramate; L-Fucose 1-phosphate; UDP-alpha-D-galactofuranose; alpha-D-Xylose 1-phosphate; beta-L-Arabinose 1-phosphate; 1-Phospho-alpha-D-galacturonate; N-Acetyl-D-mannosamine 6-phosphate; N-Acetyl-alpha-D-glucosamine 1-phosphate; UDP-N-acetyl-3-(1-carboxyvinyl)-D-glucosamine; D-Glucuronate 1-phosphate; D-Glucosaminide; alpha-D-Glucosamine 1-phosphate; N-Acetyl-D-galactosamine 6-phosphate; D-Galactosamine 6-phosphate; UDP-6-sulfoquinovose; GDP-L-gulose; alpha-D-Arabinopyranose 1-phosphate; N-Acetylmuramic acid 6-phosphate; GDP-D-arabinopyranose; N-Acetyl-alpha-D-galactosamine 1-phosphate; UDP-L-arabinofuranose; 1,6-Anhydro-N-acetyl-beta-muramate; N-Acetylmuramic acid alpha-1-phosphate; alpha-D-Galactosamine 1-phosphate

The pathway described above: Amino sugar and nucleotide sugar metabolism - Herpailurus yagouaroundi (jaguarundi)
KEGG pathway pyu00520
Class: Metabolism > Glycan biosynthesis and metabolism

## Modules complete in this genome
UDP-Glc biosynthesis, Glc => UDP-Glc (M00549)
UDP-Gal biosynthesis, Gal => UDP-Gal (M00554)
UDP-GlcNAc biosynthesis, eukaryotes, Fru-6P => UDP-GlcNAc (M00892)
UDP-GlcNAc biosynthesis, GlcNAc => UDP-GlcNAc (M01003)
GDP-Man biosynthesis, Man => GDP-Man (M01015)
GDP-L-Fuc biosynthesis, L-Fuc => GDP-L-Fuc (M01001)
GDP-Man biosynthesis, Fru-6P => GDP-Man (M01000)

## Related pathways
Glycolysis / Gluconeogenesis; Pentose and glucuronate interconversions; Fructose and mannose metabolism; Galactose metabolism; Ascorbate and aldarate metabolism; Starch and sucrose metabolism; N-Glycan biosynthesis; Neomycin, kanamycin and gentamicin biosynthesis; Biosynthesis of various nucleotide sugars
